Caprolactam degradation - Paracoccus contaminans
KEGG pathway pcon00930
Organism: Paracoccus contaminans (Prokaryotes > Bacteria > Alphaproteobacteria > Paracoccus)
Genes are placed on KEGG's reference pathway by orthology. The organism may not use every step.
Class: Metabolism > Xenobiotics biodegradation and metabolism

Reactions:
  5-Carboxy-2-pentenoyl-CoA => (3S)-3-Hydroxyadipyl-CoA. 5-Carboxy-2-pentenoyl-CoA + H2O <=> (3S)-3-Hydroxyadipyl-CoA (R06942, EC 4.2.1.17). Catalysed by 3-hydroxyacyl-CoA dehydrogenase / enoyl-CoA hydratase / 3-hydroxybutyryl-CoA epimerase: B0A89_09645.
  (3S)-3-Hydroxyadipyl-CoA => 3-Oxoadipyl-CoA. (3S)-3-Hydroxyadipyl-CoA + NAD+ <=> 3-Oxoadipyl-CoA + NADH + H+ (R06941, EC 1.1.1.35). Catalysed by 3-hydroxyacyl-CoA dehydrogenase / enoyl-CoA hydratase / 3-hydroxybutyryl-CoA epimerase: B0A89_09645.
  Cyclohexane => Cyclohexanol. Cyclohexane + Oxygen + NADH + H+ <=> Cyclohexanol + NAD+ + H2O (R06945, EC 1.14.15.3). Catalysed by alkane 1-monooxygenase: B0A89_06825.
